Multi-process regulation > UPR (Unfolded Protein Response) signalling > IRE1-bZIP60 pathway
Actinidia chinensis, MapMan bin assignment (PLAZA 5.0)

Identifier: 27.11.1
Parent bin: Multi-process regulation > UPR (Unfolded Protein Response) signalling
Child terms with annotated genes: Multi-process regulation > UPR (Unfolded Protein Response) signalling > IRE1-bZIP60 pathway > bifunctional protein kinase and ribonuclease (IRE1) (4); Multi-process regulation > UPR (Unfolded Protein Response) signalling > IRE1-bZIP60 pathway > transcription factor (bZIP60) (1); Multi-process regulation > UPR (Unfolded Protein Response) signalling > IRE1-bZIP60 pathway > regulatory mediator (SVB) (9)

Multi-process regulation > UPR (Unfolded Protein Response) signalling > IRE1-bZIP60 pathway > bifunctional protein kinase and ribonuclease (IRE1) (4):
- Actinidia15511
- Actinidia17063
- Actinidia17336
- Actinidia22889

Multi-process regulation > UPR (Unfolded Protein Response) signalling > IRE1-bZIP60 pathway > transcription factor (bZIP60) (1):
- Actinidia15551

Multi-process regulation > UPR (Unfolded Protein Response) signalling > IRE1-bZIP60 pathway > regulatory mediator (SVB) (9):
Actinidia01496, Actinidia01674, Actinidia01877, Actinidia05639, Actinidia07637, Actinidia16552, Actinidia16875, Actinidia18475, Actinidia27286
